RNA processing > RNA modification > tRNA methylation > tRNA guanosine-methyltransferase (TRM3)
Tripterygium wilfordii, MapMan bin assignment (PLAZA 5.0)

Identifier: 16.5.7.8
Parent bin: RNA processing > RNA modification > tRNA methylation

Genes assigned to this bin (1):
- TWI60G0979
